# Vesicle trafficking > endocytic trafficking > ESCRT-mediated sorting > VPS4-VTA1 ESCRT-disassembly complex

Organism: Elaeis guineensis
Source: MapMan bin assignment (PLAZA 5.0)

Vesicle trafficking > endocytic trafficking > ESCRT-mediated sorting > VPS4-VTA1 ESCRT-disassembly complex > ATPase component VPS4/SKD1 (2):
p5.00_sc00031_p0160 p5.00_sc00001_p0812

Vesicle trafficking > endocytic trafficking > ESCRT-mediated sorting > VPS4-VTA1 ESCRT-disassembly complex > regulatory component VTA1 (1):
- p5.00_sc00055_p0048

Identifier: 22.4.1.4
Parent bin: Vesicle trafficking > endocytic trafficking > ESCRT-mediated sorting
Child terms with annotated genes: Vesicle trafficking > endocytic trafficking > ESCRT-mediated sorting > VPS4-VTA1 ESCRT-disassembly complex > ATPase component VPS4/SKD1 (2); Vesicle trafficking > endocytic trafficking > ESCRT-mediated sorting > VPS4-VTA1 ESCRT-disassembly complex > regulatory component VTA1 (1)
